MapMan bin: Solute transport > channels > mechanosensitive cation channel (MCA)
Species: Solanum lycopersicum
Database: MapMan bin assignment (MapMan store resource 539)
Identifier: 24.3.6
Parent bin: Solute transport > channels

Genes assigned to this bin (2):
- LOC101266587 (protein MID1-COMPLEMENTING ACTIVITY 1)
- LOC101257153 (protein MID1-COMPLEMENTING ACTIVITY 1-like)
